Organism: Coffea canephora
Source: MapMan bin assignment (PLAZA 5.0)

Genes assigned to this bin (2):
- Cc08_g12550
- Cc02_g04250

MapMan bin: Protein homeostasis > protein quality control > smallHsp holdase chaperone activities > class-M-I protein
Identifier: 19.1.8.8
Parent bin: Protein homeostasis > protein quality control > smallHsp holdase chaperone activities
